Pentose phosphate pathway in Streptomyces variegatus

Class: Carbohydrate degradation. Proteins placed by automatic annotation (unreviewed entries).

Sub-pathway: D-glyceraldehyde 3-phosphate and beta-D-fructose 6-phosphate from D-ribose 5-phosphate and D-xylulose 5-phosphate (non-oxidative stage)
Step 2 of 3: transaldolase (EC 2.2.1.2). Genes: tal (UK15_38480, A0A0M2GBY6), tal (UK15_11995, A0A0M2GMA8)
  D-sedoheptulose 7-phosphate + D-glyceraldehyde 3-phosphate = D-erythrose 4-phosphate + beta-D-fructose 6-phosphate [RHEA:17053]

Sub-pathway: D-ribulose 5-phosphate from D-glucose 6-phosphate (oxidative stage)
Step 2 of 3: 6-phosphogluconolactonase (EC 3.1.1.31). Genes: pgl (UK15_37880, A0A0M2GC58)
  6-phospho-D-glucono-1,5-lactone + H2O = 6-phospho-D-gluconate + H(+) [RHEA:12556]
Step 3 of 3: phosphogluconate dehydrogenase (NADP(+)-dependent, decarboxylating) (EC 1.1.1.44). Genes: UK15_33235 (A0A0M2GJ00)
  6-phospho-D-gluconate + NADP(+) = D-ribulose 5-phosphate + CO2 + NADPH [RHEA:10116]

Not placed at a step:
Other members. Genes: UK15_38475 (A0A0M2GBB9), UK15_11990 (A0A0M2GST0)
